A KEGG organism pathway
Organism: Oreochromis niloticus (Nile tilapia) (Eukaryotes > Animals > Fishes > other Teleostei)
The steps and any description are KEGG's general ones. This genome's genes are matched to them by orthology.

Reactions:
- (1R,2S)-Naphthalene 1,2-oxide => (1R)-Hydroxy-(2R)-glutathionyl-1,2-dihydronaphthalene. (1R,2S)-Naphthalene 1,2-oxide + Glutathione <=> (1R)-Hydroxy-(2R)-glutathionyl-1,2-dihydronaphthalene (R07002, EC 2.5.1.18). Catalysed by glutathione S-transferase: 100696000, mgst3b (100690646), 100534425, gsta (100534426), 100690298, 100700381, 102075633, 100690031, mgst2 (100697013), 100702716, 100702985, mgst3a (100705617), 100700109, 109194248, 100689761, 100699992, 100692070, 100694673, gstt1b (100534455), 100699397, 100707162, 109194535, 100696412, gstt2 (100699693), 100696147, 106098252, 100695721; glutathione S-transferase kappa 1: gstk1 (100709083).
- (1R,2S)-Naphthalene 1,2-oxide => 1,2-Dihydronaphthalene-1,2-diol. (1R,2S)-Naphthalene 1,2-oxide + H2O <=> 1,2-Dihydronaphthalene-1,2-diol (R07013, EC 3.3.2.9). Catalysed by microsomal epoxide hydrolase: ephx1 (100693015), 100711364, 100711636.
- 1,2-Dihydronaphthalene-1,2-diol => Naphthalene-1,2-diol. 1,2-Dihydronaphthalene-1,2-diol + NADP+ <=> Naphthalene-1,2-diol + NADPH + H+ (R07015, EC 1.3.1.20). Catalysed by dihydrodiol dehydrogenase / D-xylose 1-dehydrogenase (NADP): dhdh.2 (100699617), 100709652, 109202511.
- (1S,2R)-Naphthalene 1,2-oxide => (1R)-Glutathionyl-(2R)-hydroxy-1,2-dihydronaphthalene. (1S,2R)-Naphthalene 1,2-oxide + Glutathione <=> (1R)-Glutathionyl-(2R)-hydroxy-1,2-dihydronaphthalene (R07003, EC 2.5.1.18). Catalysed by glutathione S-transferase: 100696000, mgst3b, 100534425, gsta, 100690298, 100700381, 102075633, 100690031, mgst2, 100702716, 100702985, mgst3a, 100700109, 109194248, 100689761, 100699992, 100692070, 100694673, gstt1b, 100699397, 100707162, 109194535, 100696412, gstt2, 100696147, 106098252, 100695721; glutathione S-transferase kappa 1: gstk1.
- (1S,2R)-Naphthalene 1,2-oxide => (1S)-Hydroxy-(2S)-glutathionyl-1,2-dihydronaphthalene. (1S,2R)-Naphthalene 1,2-oxide + Glutathione <=> (1S)-Hydroxy-(2S)-glutathionyl-1,2-dihydronaphthalene (R07004, EC 2.5.1.18). Catalysed by glutathione S-transferase: 100696000, mgst3b, 100534425, gsta, 100690298, 100700381, 102075633, 100690031, mgst2, 100702716, 100702985, mgst3a, 100700109, 109194248, 100689761, 100699992, 100692070, 100694673, gstt1b, 100699397, 100707162, 109194535, 100696412, gstt2, 100696147, 106098252, 100695721; glutathione S-transferase kappa 1: gstk1.
- (1S,2R)-Naphthalene 1,2-oxide => 1,2-Dihydronaphthalene-1,2-diol. (1S,2R)-Naphthalene 1,2-oxide + H2O <=> 1,2-Dihydronaphthalene-1,2-diol (R07014, EC 3.3.2.9). Catalysed by microsomal epoxide hydrolase: ephx1, 100711364, 100711636.
- 1-Nitronaphthalene-7,8-oxide => 1-Nitro-7-hydroxy-8-glutathionyl-7,8-dihydronaphthalene. 1-Nitronaphthalene-7,8-oxide + Glutathione <=> 1-Nitro-7-hydroxy-8-glutathionyl-7,8-dihydronaphthalene (R07023, EC 2.5.1.18). Catalysed by glutathione S-transferase: 100696000, mgst3b, 100534425, gsta, 100690298, 100700381, 102075633, 100690031, mgst2, 100702716, 100702985, mgst3a, 100700109, 109194248, 100689761, 100699992, 100692070, 100694673, gstt1b, 100699397, 100707162, 109194535, 100696412, gstt2, 100696147, 106098252, 100695721; glutathione S-transferase kappa 1: gstk1.
- 1-Nitronaphthalene-7,8-oxide => 1-Nitro-7-glutathionyl-8-hydroxy-7,8-dihydronaphthalene. 1-Nitronaphthalene-7,8-oxide + Glutathione <=> 1-Nitro-7-glutathionyl-8-hydroxy-7,8-dihydronaphthalene (R07024, EC 2.5.1.18). Catalysed by glutathione S-transferase: 100696000, mgst3b, 100534425, gsta, 100690298, 100700381, 102075633, 100690031, mgst2, 100702716, 100702985, mgst3a, 100700109, 109194248, 100689761, 100699992, 100692070, 100694673, gstt1b, 100699397, 100707162, 109194535, 100696412, gstt2, 100696147, 106098252, 100695721; glutathione S-transferase kappa 1: gstk1.
- 1-Nitronaphthalene-5,6-oxide => 1-Nitro-5-hydroxy-6-glutathionyl-5,6-dihydronaphthalene. 1-Nitronaphthalene-5,6-oxide + Glutathione <=> 1-Nitro-5-hydroxy-6-glutathionyl-5,6-dihydronaphthalene (R07025, EC 2.5.1.18). Catalysed by glutathione S-transferase: 100696000, mgst3b, 100534425, gsta, 100690298, 100700381, 102075633, 100690031, mgst2, 100702716, 100702985, mgst3a, 100700109, 109194248, 100689761, 100699992, 100692070, 100694673, gstt1b, 100699397, 100707162, 109194535, 100696412, gstt2, 100696147, 106098252, 100695721; glutathione S-transferase kappa 1: gstk1.
- 1-Nitronaphthalene-5,6-oxide => 1-Nitro-5-glutathionyl-6-hydroxy-5,6-dihydronaphthalene. 1-Nitronaphthalene-5,6-oxide + Glutathione <=> 1-Nitro-5-glutathionyl-6-hydroxy-5,6-dihydronaphthalene (R07026, EC 2.5.1.18). Catalysed by glutathione S-transferase: 100696000, mgst3b, 100534425, gsta, 100690298, 100700381, 102075633, 100690031, mgst2, 100702716, 100702985, mgst3a, 100700109, 109194248, 100689761, 100699992, 100692070, 100694673, gstt1b, 100699397, 100707162, 109194535, 100696412, gstt2, 100696147, 106098252, 100695721; glutathione S-transferase kappa 1: gstk1.
- 1-Nitronaphthalene-5,6-oxide => 1-Nitro-5,6-dihydroxy-dihydronaphthalene. 1-Nitronaphthalene-5,6-oxide + H2O <=> 1-Nitro-5,6-dihydroxy-dihydronaphthalene (R07027, EC 3.3.2.9). Catalysed by microsomal epoxide hydrolase: ephx1, 100711364, 100711636.
- Bromobenzene-3,4-oxide => 3,4-Dihydro-3-hydroxy-4-S-glutathionyl bromobenzene. Bromobenzene-3,4-oxide + Glutathione <=> 3,4-Dihydro-3-hydroxy-4-S-glutathionyl bromobenzene (R07069, EC 2.5.1.18). Catalysed by glutathione S-transferase: 100696000, mgst3b, 100534425, gsta, 100690298, 100700381, 102075633, 100690031, mgst2, 100702716, 100702985, mgst3a, 100700109, 109194248, 100689761, 100699992, 100692070, 100694673, gstt1b, 100699397, 100707162, 109194535, 100696412, gstt2, 100696147, 106098252, 100695721; glutathione S-transferase kappa 1: gstk1.
- Bromobenzene-3,4-oxide => Bromobenzene-3,4-dihydrodiol. Bromobenzene-3,4-oxide + H2O <=> Bromobenzene-3,4-dihydrodiol (R07071, EC 3.3.2.9). Catalysed by microsomal epoxide hydrolase: ephx1, 100711364, 100711636.
- Bromobenzene-2,3-oxide => 2,3-Dihydro-2-S-glutathionyl-3-hydroxy bromobenzene. Bromobenzene-2,3-oxide + Glutathione <=> 2,3-Dihydro-2-S-glutathionyl-3-hydroxy bromobenzene (R07070, EC 2.5.1.18). Catalysed by glutathione S-transferase: 100696000, mgst3b, 100534425, gsta, 100690298, 100700381, 102075633, 100690031, mgst2, 100702716, 100702985, mgst3a, 100700109, 109194248, 100689761, 100699992, 100692070, 100694673, gstt1b, 100699397, 100707162, 109194535, 100696412, gstt2, 100696147, 106098252, 100695721; glutathione S-transferase kappa 1: gstk1.
- Bromobenzene-2,3-oxide => Bromobenzene-2,3-dihydrodiol. Bromobenzene-2,3-oxide + H2O <=> Bromobenzene-2,3-dihydrodiol (R07072, EC 3.3.2.9). Catalysed by microsomal epoxide hydrolase: ephx1, 100711364, 100711636.
- Benzo[a]pyrene => Benzo[a]pyrene-4,5-oxide + Benzo[a]pyrene-9,10-oxide + Benzo[a]pyrene-7,8-oxide. Benzo[a]pyrene + NADPH + Oxygen + H+ <=> Benzo[a]pyrene-9,10-oxide + NADP+ + H2O (R07079, EC 1.14.14.1). Catalysed by cytochrome P450 family 1 subfamily B1: cyp1b1 (100653403).
- Benzo[a]pyrene-7,8-oxide => Benzo[a]pyrene-7,8-dihydrodiol. Benzo[a]pyrene-7,8-oxide + H2O <=> Benzo[a]pyrene-7,8-dihydrodiol (R07082, EC 3.3.2.9). Catalysed by microsomal epoxide hydrolase: ephx1, 100711364, 100711636.
- Benzo[a]pyrene-7,8-dihydrodiol => 7,8-Dihydro-7-hydroxy-8-S-glutathionyl-benzo[a]pyrene. Benzo[a]pyrene-7,8-dihydrodiol + Glutathione <=> 7,8-Dihydro-7-hydroxy-8-S-glutathionyl-benzo[a]pyrene + H2O (R07084, EC 2.5.1.18). Catalysed by glutathione S-transferase: 100696000, mgst3b, 100534425, gsta, 100690298, 100700381, 102075633, 100690031, mgst2, 100702716, 100702985, mgst3a, 100700109, 109194248, 100689761, 100699992, 100692070, 100694673, gstt1b, 100699397, 100707162, 109194535, 100696412, gstt2, 100696147, 106098252, 100695721; glutathione S-transferase kappa 1: gstk1.
- Benzo[a]pyrene-7,8-dihydrodiol => Benzo[a]pyrene-7,8-dihydrodiol-9,10-oxide. Benzo[a]pyrene-7,8-dihydrodiol + NADPH + Oxygen + H+ <=> Benzo[a]pyrene-7,8-dihydrodiol-9,10-oxide + NADP+ + H2O (R07085, EC 1.14.14.1). Catalysed by cytochrome P450 family 1 subfamily B1: cyp1b1.
- 9-Hydroxybenzo[a]pyrene => 9-Hydroxybenzo[a]pyrene-4,5-oxide. 9-Hydroxybenzo[a]pyrene + NADPH + Oxygen + H+ <=> 9-Hydroxybenzo[a]pyrene-4,5-oxide + NADP+ + H2O (R07087, EC 1.14.14.1). Catalysed by cytochrome P450 family 1 subfamily B1: cyp1b1.
- Benzo[a]pyrene-4,5-oxide => 4,5-Dihydro-4-hydroxy-5-S-glutathionyl-benzo[a]pyrene. Benzo[a]pyrene-4,5-oxide + Glutathione <=> 4,5-Dihydro-4-hydroxy-5-S-glutathionyl-benzo[a]pyrene (R07083, EC 2.5.1.18). Catalysed by glutathione S-transferase: 100696000, mgst3b, 100534425, gsta, 100690298, 100700381, 102075633, 100690031, mgst2, 100702716, 100702985, mgst3a, 100700109, 109194248, 100689761, 100699992, 100692070, 100694673, gstt1b, 100699397, 100707162, 109194535, 100696412, gstt2, 100696147, 106098252, 100695721; glutathione S-transferase kappa 1: gstk1.
- Benzo[a]pyrene => Benzo[a]pyrene-4,5-oxide + Benzo[a]pyrene-9,10-oxide + Benzo[a]pyrene-7,8-oxide. Benzo[a]pyrene + NADPH + Oxygen + H+ <=> Benzo[a]pyrene-7,8-oxide + NADP+ + H2O (R07080, EC 1.14.14.1). Catalysed by cytochrome P450 family 1 subfamily B1: cyp1b1.
- Benzo[a]pyrene => Benzo[a]pyrene-4,5-oxide + Benzo[a]pyrene-9,10-oxide + Benzo[a]pyrene-7,8-oxide. Benzo[a]pyrene + NADPH + Oxygen + H+ <=> Benzo[a]pyrene-4,5-oxide + NADP+ + H2O (R07081, EC 1.14.14.1). Catalysed by cytochrome P450 family 1 subfamily B1: cyp1b1.
- 2,2-Dichloroacetaldehyde => S-(2,2-Dichloro-1-hydroxy)ethyl glutathione. 2,2-Dichloroacetaldehyde + Glutathione <=> S-(2,2-Dichloro-1-hydroxy)ethyl glutathione (R07091, EC 2.5.1.18). Catalysed by glutathione S-transferase: 100696000, mgst3b, 100534425, gsta, 100690298, 100700381, 102075633, 100690031, mgst2, 100702716, 100702985, mgst3a, 100700109, 109194248, 100689761, 100699992, 100692070, 100694673, gstt1b, 100699397, 100707162, 109194535, 100696412, gstt2, 100696147, 106098252, 100695721; glutathione S-transferase kappa 1: gstk1.
- 1,1-Dichloroethylene epoxide => 2-(S-Glutathionyl)acetyl chloride. 1,1-Dichloroethylene epoxide + Glutathione <=> 2-(S-Glutathionyl)acetyl chloride + Hydrochloric acid (R07092, EC 2.5.1.18). Catalysed by glutathione S-transferase: 100696000, mgst3b, 100534425, gsta, 100690298, 100700381, 102075633, 100690031, mgst2, 100702716, 100702985, mgst3a, 100700109, 109194248, 100689761, 100699992, 100692070, 100694673, gstt1b, 100699397, 100707162, 109194535, 100696412, gstt2, 100696147, 106098252, 100695721; glutathione S-transferase kappa 1: gstk1.
- 2-(S-Glutathionyl)acetyl chloride => 2-(S-Glutathionyl)acetyl glutathione. 2-(S-Glutathionyl)acetyl chloride + Glutathione <=> 2-(S-Glutathionyl)acetyl glutathione + Hydrochloric acid (R07094, EC 2.5.1.18). Catalysed by glutathione S-transferase: 100696000, mgst3b, 100534425, gsta, 100690298, 100700381, 102075633, 100690031, mgst2, 100702716, 100702985, mgst3a, 100700109, 109194248, 100689761, 100699992, 100692070, 100694673, gstt1b, 100699397, 100707162, 109194535, 100696412, gstt2, 100696147, 106098252, 100695721; glutathione S-transferase kappa 1: gstk1.
- Chloroacetyl chloride => S-(2-Chloroacetyl)glutathione. Chloroacetyl chloride + Glutathione <=> S-(2-Chloroacetyl)glutathione + Hydrochloric acid (R07093, EC 2.5.1.18). Catalysed by glutathione S-transferase: 100696000, mgst3b, 100534425, gsta, 100690298, 100700381, 102075633, 100690031, mgst2, 100702716, 100702985, mgst3a, 100700109, 109194248, 100689761, 100699992, 100692070, 100694673, gstt1b, 100699397, 100707162, 109194535, 100696412, gstt2, 100696147, 106098252, 100695721; glutathione S-transferase kappa 1: gstk1.
- Chloral hydrate => Trichloroacetate. Chloral hydrate + NAD+ <=> Trichloroacetate + NADH + H+ (R07104, EC 1.2.1.5). Catalysed by aldehyde dehydrogenase (NAD(P)+): aldh3b4 (100709454), aldh3b1 (100700559).
- Chloral hydrate => Trichloroethanol. Chloral hydrate + NADH + H+ <=> Trichloroethanol + NAD+ + H2O (R07105, EC 1.1.1.1). Catalysed by S-(hydroxymethyl)glutathione dehydrogenase / alcohol dehydrogenase: 100702001, 100706008, 100702534, 100702802, 100702265, 100695823.
- Trichloroethanol <=> Trichloroethanol glucuronide. Trichloroethanol + UDP-glucuronate <=> Trichloroethanol glucuronide + UDP (R07106, EC 2.4.1.17). Catalysed by glucuronosyltransferase: 106096794, 112841656, 109204525, 100701704, 109204526, 109204527, 109201007, 102077353, 112841630, 109196189, 100692828, 100694776, ugt5d1 (100695035), 100694509, 100706335, 109203870, 109194418, 109204569, 100708034, 100708305, 106098479, 100707235, 102077549, 100705564, 102076912, 100534482.
- Trichloroethene => S-(1,2-Dichlorovinyl)glutathione. Trichloroethene + Glutathione <=> S-(1,2-Dichlorovinyl)glutathione + Hydrochloric acid (R07100, EC 2.5.1.18). Catalysed by glutathione S-transferase: 100696000, mgst3b, 100534425, gsta, 100690298, 100700381, 102075633, 100690031, mgst2, 100702716, 100702985, mgst3a, 100700109, 109194248, 100689761, 100699992, 100692070, 100694673, gstt1b, 100699397, 100707162, 109194535, 100696412, gstt2, 100696147, 106098252, 100695721; glutathione S-transferase kappa 1: gstk1.
- 2-Bromoacetaldehyde => S-(Formylmethyl)glutathione. 2-Bromoacetaldehyde + Glutathione <=> S-(Formylmethyl)glutathione + Hydrobromic acid (R07116, EC 2.5.1.18). Catalysed by glutathione S-transferase: 100696000, mgst3b, 100534425, gsta, 100690298, 100700381, 102075633, 100690031, mgst2, 100702716, 100702985, mgst3a, 100700109, 109194248, 100689761, 100699992, 100692070, 100694673, gstt1b, 100699397, 100707162, 109194535, 100696412, gstt2, 100696147, 106098252, 100695721; glutathione S-transferase kappa 1: gstk1.
- 1,2-Dibromoethane => Glutathione episulfonium ion. 1,2-Dibromoethane + Glutathione + H+ <=> Glutathione episulfonium ion + 2 Hydrobromic acid (R07113, EC 2.5.1.18). Catalysed by glutathione S-transferase: 100696000, mgst3b, 100534425, gsta, 100690298, 100700381, 102075633, 100690031, mgst2, 100702716, 100702985, mgst3a, 100700109, 109194248, 100689761, 100699992, 100692070, 100694673, gstt1b, 100699397, 100707162, 109194535, 100696412, gstt2, 100696147, 106098252, 100695721; glutathione S-transferase kappa 1: gstk1.
- Aflatoxin B1-exo-8,9-epoxide => Aflatoxin B1exo-8,9-epoxide-GSH. Aflatoxin B1-exo-8,9-epoxide + Glutathione <=> Aflatoxin B1exo-8,9-epoxide-GSH (R09409, EC 2.5.1.18). Catalysed by glutathione S-transferase: 100696000, mgst3b, 100534425, gsta, 100690298, 100700381, 102075633, 100690031, mgst2, 100702716, 100702985, mgst3a, 100700109, 109194248, 100689761, 100699992, 100692070, 100694673, gstt1b, 100699397, 100707162, 109194535, 100696412, gstt2, 100696147, 106098252, 100695721; glutathione S-transferase kappa 1: gstk1.
- Aflatoxin B1-exo-8,9-epoxide => Aflatoxin B1 diol. Aflatoxin B1-exo-8,9-epoxide + H2O <=> Aflatoxin B1 diol (R09410, EC 3.3.2.9). Catalysed by microsomal epoxide hydrolase: ephx1, 100711364, 100711636.
- Aflatoxin B1 dialdehyde <=> 1,2,3,4-Tetrahydro-alpha,7-dihydroxy-beta-(hydroxymethyl)-9-methoxy-3,4-dioxocyclopenta[c][1]benzopyran-6-propanal (R09412). Catalysed by aflatoxin B1 aldehyde reductase: akr7a3 (100710698), 102076130.
- 1,2,3,4-Tetrahydro-alpha,7-dihydroxy-beta-(hydroxymethyl)-9-methoxy-3,4-dioxocyclopenta[c][1]benzopyran-6-propanal <=> 6-[2,3-Dihydroxy-1-(hydroxymethyl)propyl]-1,2-dihydro-7-hydroxy-9-methoxy-cyclopenta[c][1]benzopyran-3,4-dione (R09414). Catalysed by aflatoxin B1 aldehyde reductase: akr7a3, 102076130.
- Aflatoxin B1 dialdehyde <=> alpha-(1,2-Dihydroxyethyl)-1,2,3,4-tetrahydro-7-hydroxy-9-methoxy-3,4-dioxocyclopenta[c][1]benzopyran-6-acetaldehyde (R09413). Catalysed by aflatoxin B1 aldehyde reductase: akr7a3, 102076130.
- alpha-(1,2-Dihydroxyethyl)-1,2,3,4-tetrahydro-7-hydroxy-9-methoxy-3,4-dioxocyclopenta[c][1]benzopyran-6-acetaldehyde <=> 6-[2,3-Dihydroxy-1-(hydroxymethyl)propyl]-1,2-dihydro-7-hydroxy-9-methoxy-cyclopenta[c][1]benzopyran-3,4-dione (R09415). Catalysed by aflatoxin B1 aldehyde reductase: akr7a3, 102076130.
- 7,12-Dimethylbenz[a]anthracene => 1a,11b-Dihydro-4,9-dimethylbenz[a]anthra[3,4-b]oxirene. 7,12-Dimethylbenz[a]anthracene + Oxygen + NADPH + H+ <=> 1a,11b-Dihydro-4,9-dimethylbenz[a]anthra[3,4-b]oxirene + H2O + NADP+ (R09416, EC 1.14.14.1). Catalysed by cytochrome P450 family 1 subfamily B1: cyp1b1.
- 1a,11b-Dihydro-4,9-dimethylbenz[a]anthra[3,4-b]oxirene => trans-3,4-Dihydro-3,4-dihydroxy-7,12-dimethylbenz[a]anthracene. 1a,11b-Dihydro-4,9-dimethylbenz[a]anthra[3,4-b]oxirene + H2O <=> trans-3,4-Dihydro-3,4-dihydroxy-7,12-dimethylbenz[a]anthracene (R09417, EC 3.3.2.9). Catalysed by microsomal epoxide hydrolase: ephx1, 100711364, 100711636.
- trans-3,4-Dihydro-3,4-dihydroxy-7,12-dimethylbenz[a]anthracene => (1aalpha,2beta,3alpha,11calpha)-1a,2,3,11c-Tetrahydro-6,11-dimethylbenzo[6,7]phenanthro[3,4-b]oxirene-2,3-diol. trans-3,4-Dihydro-3,4-dihydroxy-7,12-dimethylbenz[a]anthracene + Oxygen + NADPH + H+ <=> (1aalpha,2beta,3alpha,11calpha)-1a,2,3,11c-Tetrahydro-6,11-dimethylbenzo[6,7]phenanthro[3,4-b]oxirene-2,3-diol + H2O + NADP+ (R09418, EC 1.14.14.1). Catalysed by cytochrome P450 family 1 subfamily B1: cyp1b1.
- 4-(N-Nitrosomethylamino)-1-(3-pyridyl)-1-butanone => 4-(Methylnitrosamino)-1-(3-pyridyl)-1-butanol. 4-(N-Nitrosomethylamino)-1-(3-pyridyl)-1-butanone + NADPH + H+ <=> 4-(Methylnitrosamino)-1-(3-pyridyl)-1-butanol + NADP+ (R09420, EC 1.1.1.146, 1.1.1.184). Catalysed by carbonyl reductase 1: 100534432, 100694734, 100694465, 100694993; corticosteroid 11-beta-dehydrogenase isozyme 1: 100710599, 100703009.
- Links 4-(Methylnitrosamino)-1-(3-pyridyl)-1-butanol and 4-(Methylnitrosamino)-1-(3-pyridyl)-1-butanol glucuronide. 4-(Methylnitrosamino)-1-(3-pyridyl)-1-butanol + UDP-glucuronate <=> 4-(Methylnitrosamino)-1-(3-pyridyl)-1-butanol glucuronide + UDP (R09426, EC 2.4.1.17). Catalysed by glucuronosyltransferase: 106096794, 112841656, 109204525, 100701704, 109204526, 109204527, 109201007, 102077353, 112841630, 109196189, 100692828, 100694776, ugt5d1, 100694509, 100706335, 109203870, 109194418, 109204569, 100708034, 100708305, 106098479, 100707235, 102077549, 100705564, 102076912, 100534482.
- Links 4-(Methylnitrosamino)-1-(3-pyridyl)-1-butanol and NNAL-N-glucuronide. 4-(Methylnitrosamino)-1-(3-pyridyl)-1-butanol + UDP-glucuronate <=> NNAL-N-glucuronide + UDP (R09427, EC 2.4.1.17). Catalysed by glucuronosyltransferase: 106096794, 112841656, 109204525, 100701704, 109204526, 109204527, 109201007, 102077353, 112841630, 109196189, 100692828, 100694776, ugt5d1, 100694509, 100706335, 109203870, 109194418, 109204569, 100708034, 100708305, 106098479, 100707235, 102077549, 100705564, 102076912, 100534482.
- 7,12-Dimethylbenz[a]anthracene => 7,12-Dimethylbenz[a]anthracene 5,6-oxide. 7,12-Dimethylbenz[a]anthracene + Oxygen + NADPH + H+ <=> 7,12-Dimethylbenz[a]anthracene 5,6-oxide + H2O + NADP+ (R09442, EC 1.14.14.1). Catalysed by cytochrome P450 family 1 subfamily B1: cyp1b1.
- 7,12-Dimethylbenz[a]anthracene 5,6-oxide => trans-5,6-Dihydro-5,6-dihydroxy-7,12-dimethylbenz[a]anthracene. 7,12-Dimethylbenz[a]anthracene 5,6-oxide + H2O <=> trans-5,6-Dihydro-5,6-dihydroxy-7,12-dimethylbenz[a]anthracene (R09443, EC 3.3.2.9). Catalysed by microsomal epoxide hydrolase: ephx1, 100711364, 100711636.

Compounds on the reference map, across all species:
Nicotine; Naphthalene; 1,4-Naphthoquinone; Naphthalene-1,2-diol; 1,2-Dihydronaphthalene-1,2-diol; Chloroacetic acid; Trichloroethene; Aflatoxin B1; Chloral hydrate; Trichloroethanol; Benzo[a]pyrene; Bromobenzene; 1,2-Dibromoethane; TCE epoxide; Dichloroacetate; Trichloroacetate; Aflatoxin B1exo-8,9-epoxide-GSH; 2-Naphthol; 1-Naphthol; 1,1-Dichloroethylene; 1-Nitronaphthalene; 4-Bromophenol; 9-Hydroxybenzo[a]pyrene; 1,2-Naphthoquinone; 1,2-Dihydroxy-3,4-epoxy-1,2,3,4-tetrahydronaphthalene; 1,4-Dihydroxynaphthalene; (1R,2S)-Naphthalene 1,2-oxide; (1S,2R)-Naphthalene 1,2-oxide; 1-Nitrosonaphthalene; N-Hydroxy-1-aminonaphthalene; 1-Naphthylamine; (1R)-Hydroxy-(2R)-glutathionyl-1,2-dihydronaphthalene; (1S)-Hydroxy-(2S)-glutathionyl-1,2-dihydronaphthalene; (1R)-Glutathionyl-(2R)-hydroxy-1,2-dihydronaphthalene; (1R)-Hydroxy-(2R)-N-acetyl-L-cysteinyl-1,2-dihydronaphthalene; (1R)-N-Acetyl-L-cysteinyl-(2R)-hydroxy-1,2-dihydronaphthalene; (1S)-Hydroxy-(2S)-N-acetyl-L-cysteinyl-1,2-dihydronaphthalene; (1R,2R)-3-[(1,2-Dihydro-2-hydroxy-1-naphthalenyl)thio]-2-oxopropanoic acid; 1-Nitronaphthalene-5,6-oxide; 1-Nitro-5,6-dihydroxy-dihydronaphthalene; 1-Nitronaphthalene-7,8-oxide; 1-Nitro-7-hydroxy-8-glutathionyl-7,8-dihydronaphthalene; 1-Nitro-7-glutathionyl-8-hydroxy-7,8-dihydronaphthalene; 1-Nitro-5-hydroxy-6-glutathionyl-5,6-dihydronaphthalene; 1-Nitro-5-glutathionyl-6-hydroxy-5,6-dihydronaphthalene; Bromobenzene-3,4-oxide; Bromobenzene-2,3-oxide; 2-Bromophenol; Bromobenzene-2,3-dihydrodiol; 4-Bromocatechol; Bromobenzene-3,4-dihydrodiol; 4-Bromophenol-2,3-epoxide; 4-Bromo-3,5-cyclohexadiene-1,2-dione; 3,4-Dihydro-3-hydroxy-4-S-glutathionyl bromobenzene; 2,3-Dihydro-2-S-glutathionyl-3-hydroxy bromobenzene; Benzo[a]pyrene-9,10-oxide; Benzo[a]pyrene-7,8-oxide; Benzo[a]pyrene-4,5-oxide; Benzo[a]pyrene-7,8-dihydrodiol; Benzo[a]pyrene-7,8-dihydrodiol-9,10-oxide; 9-Hydroxybenzo[a]pyrene-4,5-oxide; 4,5-Dihydro-4-hydroxy-5-S-glutathionyl-benzo[a]pyrene; 7,8-Dihydro-7-hydroxy-8-S-glutathionyl-benzo[a]pyrene; 1,1-Dichloroethylene epoxide; 2,2-Dichloroacetaldehyde; Chloroacetyl chloride; 2,2-Dichloro-1,1-ethanediol; S-(2,2-Dichloro-1-hydroxy)ethyl glutathione; 2-S-Glutathionyl acetate; 2-(S-Glutathionyl)acetyl glutathione; S-(2-Chloroacetyl)glutathione; 2-(S-Glutathionyl)acetyl chloride; Chloral; Dichloroacetyl chloride; S-(1,2-Dichlorovinyl)glutathione; Trichloroethanol glucuronide; 2-Bromoacetaldehyde; S-(Formylmethyl)glutathione; Thiodiacetic acid; Thiodiacetic acid sulfoxide; Glutathione episulfonium ion; S-(2-Hydroxyethyl)glutathione; S-(2-Hydroxyethyl)-N-acetyl-L-cysteine; S-[2-(N7-Guanyl)ethyl]-N-acetyl-L-cysteine; 4-(N-Nitrosomethylamino)-1-(3-pyridyl)-1-butanone; Aflatoxin M1; 7,12-Dimethylbenz[a]anthracene; 1a,11b-Dihydro-4,9-dimethylbenz[a]anthra[3,4-b]oxirene; trans-3,4-Dihydro-3,4-dihydroxy-7,12-dimethylbenz[a]anthracene; (1aalpha,2beta,3alpha,11calpha)-1a,2,3,11c-Tetrahydro-6,11-dimethylbenzo[6,7]phenanthro[3,4-b]oxirene-2,3-diol; 7-Hydroxymethyl-12-methylbenz[a]anthracene; 7-Hydroxymethyl-12-methylbenz[a]anthracene sulfate; 4-[(Hydroxymethyl)nitrosoamino]-1-(3-pyridinyl)-1-butanone; 4-(Nitrosoamino)-1-(3-pyridinyl)-1-butanone; 4-Hydroxy-1-(3-pyridinyl)-1-butanone; 4-Hydroxy-4-(methylnitrosoamino)-1-(3-pyridinyl)-1-butanone; 4-Oxo-1-(3-pyridyl)-1-butanone; N-Nitrosomethanamine; 3-Succinoylpyridine; 4-(Methylnitrosamino)-1-(3-pyridyl)-1-butanol; 1-(Methylnitrosoamino)-4-(3-pyridinyl)-1,4-butanediol; 5-(3-Pyridyl)-2-hydroxytetrahydrofuran; gamma-Hydroxy-3-pyridinebutanoate; alpha-[3-[(Hydroxymethyl)nitrosoamino]propyl]-3-pyridinemethanol; alpha-[3-(Nitrosoamino)propyl]-3-pyridinemethanol; 1-(3-Pyridinyl)-1,4-butanediol; Aflatoxin Q1; Aflatoxin B1-exo-8,9-epoxide; Aflatoxin B1 diol; Aflatoxin B1 dialdehyde; 6-[2,3-Dihydroxy-1-(hydroxymethyl)propyl]-1,2-dihydro-7-hydroxy-9-methoxy-cyclopenta[c][1]benzopyran-3,4-dione; 1,2,3,4-Tetrahydro-alpha,7-dihydroxy-beta-(hydroxymethyl)-9-methoxy-3,4-dioxocyclopenta[c][1]benzopyran-6-propanal; alpha-(1,2-Dihydroxyethyl)-1,2,3,4-tetrahydro-7-hydroxy-9-methoxy-3,4-dioxocyclopenta[c][1]benzopyran-6-acetaldehyde; Aflatoxin-M1-8,9-epoxide; Aflatoxin B1-endo-8,9-epoxide; 4-(Methylnitrosamino)-1-(1-oxido-3-pyridinyl)-1-butanone; 4-(Methylnitrosamino)-1-(3-pyridyl-N-oxide)-1-butanol; 7,12-Dimethylbenz[a]anthracene 5,6-oxide; 4-(Methylnitrosamino)-1-(3-pyridyl)-1-butanol glucuronide; NNAL-N-glucuronide; trans-5,6-Dihydro-5,6-dihydroxy-7,12-dimethylbenz[a]anthracene

The pathway described above: Metabolism of xenobiotics by cytochrome P450 - Oreochromis niloticus (Nile tilapia)
KEGG pathway onl00980
Class: Metabolism > Xenobiotics biodegradation and metabolism
